A KEGG organism pathway
Organism: Paraburkholderia phymatum (Prokaryotes > Bacteria > Betaproteobacteria > Paraburkholderia)
Genes are placed on KEGG's reference pathway by orthology. The organism may not use every step.

[Reaction sequence 1 (genes listed for only part of it)]
1) GTP => 2,5-Diamino-6-(5-phospho-D-ribosylamino)pyrimidin-4(3H)-one. GTP + 4 H2O <=> Formate + 2,5-Diamino-6-(5-phospho-D-ribosylamino)pyrimidin-4(3H)-one + 2 Orthophosphate (R00425, EC 3.5.4.25). Catalysed by GTP cyclohydrolase II: Bphy_3240; 3,4-dihydroxy 2-butanone 4-phosphate synthase / GTP cyclohydrolase II: Bphy_0619.
2) 2,5-Diamino-6-(5-phospho-D-ribosylamino)pyrimidin-4(3H)-one => 5-Amino-6-(5'-phosphoribosylamino)uracil. 2,5-Diamino-6-(5-phospho-D-ribosylamino)pyrimidin-4(3H)-one + H2O <=> 5-Amino-6-(5'-phosphoribosylamino)uracil + Ammonia (R03459, EC 3.5.4.26). Catalysed by diaminohydroxyphosphoribosylaminopyrimidine deaminase / 5-amino-6-(5-phosphoribosylamino)uracil reductase: Bphy_0621.
3) 5-Amino-6-(5'-phosphoribosylamino)uracil => 5-Amino-6-(5'-phospho-D-ribitylamino)uracil. 5-Amino-6-(5'-phospho-D-ribitylamino)uracil + NADP+ <=> 5-Amino-6-(5'-phosphoribosylamino)uracil + NADPH + H+ (R03458, EC 1.1.1.193). Catalysed by diaminohydroxyphosphoribosylaminopyrimidine deaminase / 5-amino-6-(5-phosphoribosylamino)uracil reductase: Bphy_0621.
4) 5-Amino-6-(5'-phospho-D-ribitylamino)uracil => 5-Amino-6-(1-D-ribitylamino)uracil. Reaction R07280. No gene is listed for this step.
5) New starting compound: D-Ribulose 5-phosphate => L-3,4-Dihydroxybutan-2-one 4-phosphate. D-Ribulose 5-phosphate <=> L-3,4-Dihydroxybutan-2-one 4-phosphate + Formate (R07281, EC 4.1.99.12). Catalysed by 3,4-dihydroxy 2-butanone 4-phosphate synthase: Bphy_0417; 3,4-dihydroxy 2-butanone 4-phosphate synthase / GTP cyclohydrolase II: Bphy_0619.
6) 5-Amino-6-(1-D-ribitylamino)uracil + L-3,4-Dihydroxybutan-2-one 4-phosphate => 6,7-Dimethyl-8-(D-ribityl)lumazine. 5-Amino-6-(1-D-ribitylamino)uracil + L-3,4-Dihydroxybutan-2-one 4-phosphate <=> 6,7-Dimethyl-8-(D-ribityl)lumazine + 2 H2O + Orthophosphate (R04457, EC 2.5.1.78). Catalysed by 6,7-dimethyl-8-ribityllumazine synthase: Bphy_0618.
7) 6,7-Dimethyl-8-(D-ribityl)lumazine => Riboflavin. 2 6,7-Dimethyl-8-(D-ribityl)lumazine <=> Riboflavin + 5-Amino-6-(1-D-ribitylamino)uracil (R00066, EC 2.5.1.9). Catalysed by riboflavin synthase: Bphy_0620.
8) Riboflavin => FMN. ATP + Riboflavin <=> ADP + FMN (R00549, EC 2.7.1.26). Catalysed by riboflavin kinase / FMN adenylyltransferase: Bphy_0575.
9) FMN => FAD. ATP + FMN <=> Diphosphate + FAD (R00161, EC 2.7.7.2). Catalysed by riboflavin kinase / FMN adenylyltransferase: Bphy_0575.

[Further reactions]
  Reduced FMN => Dimethylbenzimidazole. Reduced FMN + Oxygen <=> Dimethylbenzimidazole + D-Erythrose 4-phosphate + H2O (R09083, EC 1.13.11.79). Catalysed by 5,6-dimethylbenzimidazole synthase: Bphy_3158.
  Dimethylallyl phosphate + Reduced FMN => Prenylated FMNH2. Dimethylallyl phosphate + Reduced FMN <=> Prenylated FMNH2 + Orthophosphate (R11225, EC 2.5.1.129). Catalysed by flavin prenyltransferase: Bphy_2724.
  FMN => Reduced FMN. Reduced FMN + NADP+ <=> FMN + NADPH + H+ (R05706, EC 1.5.1.38). Catalysed by FMN reductase: Bphy_3471.
  Dimethylallyl diphosphate => Dimethylallyl phosphate. Dimethylallyl diphosphate + H2O <=> Dimethylallyl phosphate + Orthophosphate (R12896, EC 3.6.1.-). Catalysed by ADP-ribose diphosphatase: Bphy_1994.

The pathway described above: Riboflavin metabolism - Paraburkholderia phymatum
KEGG pathway bph00740
Class: Metabolism > Metabolism of cofactors and vitamins
